EMBL GEMs Necropsobacter massiliensis FF6: Inorganic Ion Transport and Metabolism
Organism: Necropsobacter massiliensis FF6
47 reactions and 35 genes.
The model file names no subsystems; reactions are grouped by the subsystem or pathway that their identifiers have in BiGG, VMH, KEGG or MetaCyc, so a group may be only a fragment of its pathway.

- Calcium [cytosol] + Sodium [periplasm] <=> Sodium [cytosol] + Calcium [periplasm]. Calcium / sodium antiporter (1:1), encoded by WP_040976664.1.
- H+ [cytosol] + 2 Chloride [periplasm] => 2 Chloride [cytosol] + H+ [periplasm]. Chloride transport out via proton antiport (2:1) (periplasm), encoded by WP_040977296.1.
- 4 Cu+ + 4 H+ + O2 => 4 Cu2+ + 2 H2O in the periplasm. Cuprous Oxidase (Cu+1) (EC 1.16.3), encoded by WP_040975519.1.
- Cu2+ [periplasm] => Cu2+ [cytosol]. Copper transport in via permease (no H+), no gene assigned.
- Hydrogen cyanide + Thiosulfate => H+ + Sulfite + Thiocyanate in the periplasm. Cyanide sulfurtransferase (periplasmic) (EC 2.8.1.1), encoded by WP_032107971.1.
- Butanesulfonate + Reduced FMN + O2 => Butanal + FMN + H+ + H2O + Sulfite in the cytosol. FMNH2-dependent monooxygenase (butanesulfonate) (EC 1.14.14.5), no gene assigned.
- ATP [cytosol] + H2O [cytosol] + Fe(III)hydroxamate [periplasm] => ADP [cytosol] + Fe(III)hydroxamate [cytosol] + H+ [cytosol] + Phosphate [cytosol]. Ferric-dicitrate transport via ABC system (periplasm), encoded by WP_040976300.1 and WP_040976301.1 and WP_040976302.1.
- 2 Fe(III)hydroxamate + Reduced riboflavin => 2 Fe2+ + 2 Fe(III)hydoxamate, unloaded + 2 H+ + Riboflavin in the cytosol. Fe(III)hydroxamate reductase, no gene assigned.
- Fe2+ [cytosol] + H+ [periplasm] => H+ [cytosol] + Fe2+ [periplasm]. Iron (Fe+2) transport out via proton antiport (periplasm), encoded by WP_040975507.1.
- ATP [cytosol] + H2O [cytosol] + Fe2+ [periplasm] => ADP [cytosol] + Fe2+ [cytosol] + H+ [cytosol] + Phosphate [cytosol]. Iron (II) transport via ABC system (periplasm), encoded by WP_048736628.1.
- 4 Fe2+ + 4 H+ + O2 => 4 Fe3+ + 2 H2O in the periplasm. Ferroxidase (EC 1.16.3.1), encoded by WP_040975519.1.
- Fe(III)hydoxamate, unloaded [cytosol] + H+ [periplasm] => H+ [cytosol] + Fe(III)hydoxamate, unloaded [periplasm]. Fe(III)hydroxamate unloaded secretion, no gene assigned.
- Fe(III)hydoxamate, unloaded [periplasm] + H+ [periplasm] => H+ [cytosol] + Fe(III)hydoxamate, unloaded [extracellular space]. Fe(III)hydroxamate unloaded secretion (extracellular), no gene assigned.
- ATP [cytosol] + H2O [cytosol] + Fe-enterobactin [periplasm] => ADP [cytosol] + Fe-enterobactin [cytosol] + H+ [cytosol] + Phosphate [cytosol]. Fe-enterobactin transport via ABC system (periplasm) (EC 3.6.3.34), no gene assigned.
- 2 Fe-enterobactin + Reduced riboflavin => 2 Enterochelin + 2 Fe2+ + 2 H+ + Riboflavin in the cytosol. Fe-enterobactin reduction (Fe(III)-unloading), no gene assigned.
- Enterochelin [periplasm] + H+ [periplasm] => H+ [cytosol] + Enterochelin [extracellular space]. Enterochelin transport (secretion periplasm), encoded by WP_040977587.1.
- Hg2+ [cytosol] + H+ [periplasm] => H+ [cytosol] + Hg2+ [periplasm]. Mercury (Hg+2) transport out via proton antiport (periplasm), encoded by WP_040975507.1.
- Magnesium [periplasm] => Magnesium [cytosol]. Magnesium (+2) transport in via diffusion, encoded by WP_040976771.1.
- ATP [cytosol] + H2O [cytosol] + Magnesium [periplasm] => ADP [cytosol] + H+ [cytosol] + Magnesium [cytosol] + Phosphate [cytosol]. Magnesium (Mg+2) ABC transporter (ubtake, periplasm) (EC 3.6.3.2), encoded by WP_040976820.1.
- Mn2+ [cytosol] + H+ [periplasm] => H+ [cytosol] + Mn2+ [periplasm]. Manganese (Mn+2) transport out via proton antiport (periplasm), encoded by WP_040975507.1.
- ATP [cytosol] + H2O [cytosol] + Molybdate [periplasm] => ADP [cytosol] + H+ [cytosol] + Molybdate [cytosol] + Phosphate [cytosol]. Molybdate transport via ABC system (periplasm) (EC 3.6.3.29), encoded by WP_040975682.1 and WP_040975683.1 and WP_040975684.1.
- Nitrous oxide [periplasm] <=> Nitrous oxide [cytosol]. Nitrious oxide transport (diffusion), spontaneous (no gene).
- 2 Sodium [cytosol] + 3 H+ [periplasm] => 3 H+ [cytosol] + 2 Sodium [periplasm]. Sodium proton antiporter (H:NA is 1.5) (periplasm), encoded by WP_040975629.1.
- Sodium [cytosol] + 2 H+ [periplasm] => 2 H+ [cytosol] + Sodium [periplasm]. Sodium proton antiporter (H:NA is 2) (periplasm), encoded by WP_040976445.1.
- Sodium [cytosol] + H+ [periplasm] => H+ [cytosol] + Sodium [periplasm]. Sodium transport out via proton antiport (cytoplasm to periplasm), encoded by WP_040975542.1 or WP_040976168.1 or WP_040976335.1.
- Ammonium [periplasm] <=> Ammonium [cytosol]. Ammonia reversible transport (periplasm), spontaneous (no gene).
- Nitric oxide [periplasm] <=> Nitric oxide [cytosol]. NO transport (diffusion), spontaneous (no gene).
- O2 [periplasm] <=> O2 [cytosol]. O2 transport via diffusion (periplasm), spontaneous (no gene).
- ATP [cytosol] + H2O [cytosol] + Phosphate [periplasm] => ADP [cytosol] + H+ [cytosol] + 2 Phosphate [cytosol]. Phosphate transport via ABC system (uptake, periplasm) (EC 3.6.3.27), encoded by WP_040977574.1 and WP_040977575.1 and WP_040977576.1 and WP_040977587.1.
- H2O + Salmochelin-S4-Fe-III => Salmochelin-S2-Fe-III in the periplasm. Salmochelin s4 fe3 hydrolase, no gene assigned.
- ATP [cytosol] + H2O [cytosol] + Salmochelin-S2-Fe-III [periplasm] => ADP [cytosol] + H+ [cytosol] + Phosphate [cytosol] + Salmochelin-S2-Fe-III [cytosol]. Salmochelin s2 Fe III transport via ABC system periplasm, no gene assigned.
- Reduced riboflavin + 2 Salmochelin-S2-Fe-III => 2 Fe2+ + 2 H+ + Riboflavin + 2 Salmochelin-S2 in the cytosol. Salmochelin s2 Fe III reduction and offloading, no gene assigned.
- H2O + Salmochelin-S2 => Salmochelin-S1 + Salmochelin-SX in the cytosol. Salmochelin s2 hydrolase, no gene assigned.
- H2O + Salmochelin-S1 => 2,3-dihydroxybenzoylserine + Salmochelin-SX in the cytosol. Salmochelin s1 hydrolase, no gene assigned.
- H+ [periplasm] + Sulfate [periplasm] => H+ [cytosol] + Sulfate [cytosol]. Sulfate transport in via proton symport (periplasm to cytoplasm), encoded by WP_040975520.1.
- ATP [cytosol] + H2O [cytosol] + Sulfate [periplasm] => ADP [cytosol] + H+ [cytosol] + Phosphate [cytosol] + Sulfate [cytosol]. Sulfate transport via ABC system (periplasm) (EC 3.6.3.25), encoded by (WP_040975682.1 and WP_040975683.1 and WP_040975684.1) or (WP_040976807.1 and WP_040976808.1 and WP_040976809.1 and WP_082024896.1).
- ATP [cytosol] + H2O [cytosol] + Thiosulfate [periplasm] => ADP [cytosol] + H+ [cytosol] + Phosphate [cytosol] + Thiosulfate [cytosol]. Thiosulfate transport via ABC system (periplasm) (EC 3.6.3.25), encoded by WP_040976807.1 and WP_040976808.1 and WP_040976809.1 and WP_082024896.1.
- Cadmium [cytosol] + H+ [periplasm] => H+ [cytosol] + Cadmium [periplasm]. Cadmium (Cd+2) transport out via proton antiport (periplasm), encoded by WP_040975507.1.
- Cadmium [periplasm] => Cadmium [cytosol]. Cadmium (+2) transport in via permease (no H+), no gene assigned.
- Co2+ [cytosol] + H+ [periplasm] => H+ [cytosol] + Co2+ [periplasm]. Cobalt (Co+2) transport out via proton antiport (periplasm), encoded by WP_040975507.1.
- Co2+ [periplasm] => Co2+ [cytosol]. Cobalt transport in via permease (no H+), encoded by WP_040976771.1.
- H+ [periplasm] + Potassium [periplasm] => H+ [cytosol] + Potassium [cytosol]. Potassium transport in via proton symport (periplasm), encoded by WP_040977318.1 or (WP_040977318.1 and WP_040977379.1) or (WP_040977318.1 and WP_040977555.1) or (WP_040977318.1 and WP_040977379.1 and WP_040977555.1).
- Potassium [cytosol] + H+ [periplasm] => H+ [cytosol] + Potassium [periplasm]. Potassium transport out via proton antiport (periplasm), encoded by WP_040975417.1 or WP_040975542.1 or WP_040976335.1.
- Nickel [cytosol] + H+ [periplasm] => H+ [cytosol] + Nickel [periplasm]. Nickle (Ni+2) transport out via proton antiport (periplasm), encoded by WP_040975507.1.
- Nickel [periplasm] => Nickel [cytosol]. Nickel (+2) transport in via permease (no H+), encoded by WP_040976771.1.
- Zinc [cytosol] + H+ [periplasm] => H+ [cytosol] + Zinc [periplasm]. Zinc (Zn+2) transport out via proton antiport (periplasm), encoded by WP_040975507.1.
- ATP [cytosol] + H2O [cytosol] + Zinc [periplasm] => ADP [cytosol] + H+ [cytosol] + Phosphate [cytosol] + Zinc [cytosol]. Zinc (Zn+2) transport via ABC system (periplasm) (EC 3.6.3.5), encoded by WP_040975656.1 and WP_040975657.1 and WP_040976620.1.